Taurine and hypotaurine metabolism - Thermosipho africanus
KEGG pathway taf00430
Organism: Thermosipho africanus (Prokaryotes > Bacteria > Thermotogota > Thermosipho)
Genes are placed on KEGG's reference pathway by orthology. The organism may not use every step.
Class: Metabolism > Metabolism of other amino acids

Phosphate acetyltransferase-acetate kinase pathway, acetyl-CoA => acetate (module M00579, complete in this genome)
1. Acetyl-CoA <=> Acetyl phosphate. Acetyl-CoA + Orthophosphate <=> CoA + Acetyl phosphate (R00230, EC 2.3.1.8). Catalysed by putative phosphotransacetylase: THA_956.
2. Acetyl phosphate <=> Acetate. ATP + Acetate <=> ADP + Acetyl phosphate (R00315, EC 2.7.2.1). Catalysed by acetate kinase: ackA (THA_1612).

Modules complete in this genome
* Phosphate acetyltransferase-acetate kinase pathway, acetyl-CoA => acetate (M00579)
